Organism: Flavobacterium terrae. Proteins placed by automatic annotation (unreviewed entries).

Member: 3-deoxy-8-phosphooctulonate synthase (EC 2.5.1.55). Genes: SAMN05444363_2567 (A0A1M6GEA0)
  D-arabinose 5-phosphate + phosphoenolpyruvate + H2O = 3-deoxy-alpha-D-manno-2-octulosonate-8-phosphate + phosphate [RHEA:14053]

Pathway: lipopolysaccharide biosynthesis (bacterial outer membrane biogenesis) in Flavobacterium terrae.
